Organism: Digitaria exilis
Source: MapMan bin assignment (PLAZA 5.0)

Subgroup 1 (1):
Dexi2A01G0032160

Subgroup 2 (49):
Dexi1A01G0028590, Dexi1B01G0026840, Dexi2A01G0019420, Dexi2A01G0030170, Dexi2A01G0035800, Dexi2B01G0018210, Dexi2B01G0029130, Dexi2B01G0034520, Dexi3A01G0012970, Dexi3A01G0023450, Dexi3A01G0026060, Dexi3A01G0026070, Dexi3A01G0034570, Dexi3B01G0013250, Dexi3B01G0019850, Dexi3B01G0024130, Dexi3B01G0036320, Dexi4A01G0004930, Dexi4A01G0023090, Dexi4B01G0022600, Dexi5A01G0013310, Dexi5A01G0030100, Dexi5A01G0034430, Dexi5B01G0013570, Dexi5B01G0030420,
Dexi5B01G0034500, Dexi6A01G0009680, Dexi6A01G0016640, Dexi6A01G0017350, Dexi6B01G0007350, Dexi6B01G0008520, Dexi6B01G0014420, Dexi7A01G0006630, Dexi7A01G0007980, Dexi7A01G0011880, Dexi7B01G0007570, Dexi8A01G0009060, Dexi8B01G0007950, Dexi9A01G0015900, Dexi9A01G0020720, Dexi9A01G0022530, Dexi9A01G0042260, Dexi9A01G0047840, Dexi9B01G0012500, Dexi9B01G0020310, Dexi9B01G0021980, Dexi9B01G0047260, DexiUA01G0013480, DexiUA01G0021740

Subgroup 3 (8):
Dexi3A01G0032040, Dexi8B01G0015270, Dexi3A01G0000460, Dexi8A01G0000500, Dexi8A01G0017010, Dexi3B01G0033490, Dexi3B01G0000510, Dexi8B01G0000470

MapMan bin: Protein homeostasis > ubiquitin-proteasome system > ubiquitin-fold protein conjugation > Cullin-based ubiquitylation complexes > SKP1-CUL1-FBX (SCF) E3 ubiquitin ligase complexes > F-BOX substrate adaptor activities
Identifier: 19.2.2.8.1.4
Parent bin: Protein homeostasis > ubiquitin-proteasome system > ubiquitin-fold protein conjugation > Cullin-based ubiquitylation complexes > SKP1-CUL1-FBX (SCF) E3 ubiquitin ligase complexes
Child terms with annotated genes: Protein homeostasis > ubiquitin-proteasome system > ubiquitin-fold protein conjugation > Cullin-based ubiquitylation complexes > SKP1-CUL1-FBX (SCF) E3 ubiquitin ligase complexes > F-BOX substrate adaptor activities > substrate adaptor (EDL) (1); Protein homeostasis > ubiquitin-proteasome system > ubiquitin-fold protein conjugation > Cullin-based ubiquitylation complexes > SKP1-CUL1-FBX (SCF) E3 ubiquitin ligase complexes > F-BOX substrate adaptor activities > substrate adaptor (FBX) (49); Protein homeostasis > ubiquitin-proteasome system > ubiquitin-fold protein conjugation > Cullin-based ubiquitylation complexes > SKP1-CUL1-FBX (SCF) E3 ubiquitin ligase complexes > F-BOX substrate adaptor activities > substrate adaptor (RAE-like) (8)
